Pathway: Oxidative phosphorylation - Lentisphaerota bacterium zth2
KEGG pathway lbv00190
Organism: Lentisphaerota bacterium zth2 (Prokaryotes > Bacteria > Lentisphaerota > unclassified Lentisphaerota)
Projected from a reference pathway through KEGG orthologs, so not all of it need apply to this organism.
Only part of this genome's gene assignments is listed here.
Class: Metabolism > Energy metabolism

[Reactions]
- Ubiquinone + NADH + H+ => Ubiquinol + NAD+. Ubiquinone + NADH + H+ + 4 H+ <=> Ubiquinol + NAD+ + 4 H+ (R11945, EC 7.1.1.2). Catalysed by NADH-quinone oxidoreductase subunit F: JYG24_03370; NADH-quinone oxidoreductase subunit G: JYG24_03790.

[Other genes on the map]
- ppk1 (JYG24_03905): polyphosphate kinase [K00937; EC 2.7.4.1]
- JYG24_10195: V-type ATP synthase subunit D [K02120]
